# Cell cycle organisation > DNA replication > elongation > DNA polymerase delta complex

Organism: Eucalyptus grandis
Source: MapMan bin assignment (PLAZA 5.0)

Cell cycle organisation > DNA replication > elongation > DNA polymerase delta complex > component POLD1 (1):
LOC104418096

Cell cycle organisation > DNA replication > elongation > DNA polymerase delta complex > component POLD2 (1):
- LOC104425494 (DNA polymerase delta small subunit)

Cell cycle organisation > DNA replication > elongation > DNA polymerase delta complex > component POLD3 (4):
- LOC104451548 (uncharacterized LOC104451548)
- Eucgr.F01264
- Eucgr.F01317
- LOC104448554 (uncharacterized LOC104448554)

Cell cycle organisation > DNA replication > elongation > DNA polymerase delta complex > component POLD4 (2):
- LOC104418231 (DNA polymerase delta subunit 4)
- LOC104428658 (uncharacterized LOC104428658)

Identifier: 13.2.3.2
Parent bin: Cell cycle organisation > DNA replication > elongation
Child terms with annotated genes: Cell cycle organisation > DNA replication > elongation > DNA polymerase delta complex > component POLD1 (1); Cell cycle organisation > DNA replication > elongation > DNA polymerase delta complex > component POLD2 (1); Cell cycle organisation > DNA replication > elongation > DNA polymerase delta complex > component POLD3 (4); Cell cycle organisation > DNA replication > elongation > DNA polymerase delta complex > component POLD4 (2)
